Lipid metabolism > fatty acid biosynthesis > plastidial fatty acid synthase (ptFAS) system > hydroxyacyl-ACP dehydratase (ptHD)
Lolium perenne, MapMan bin assignment (PLAZA 5.0)

Identifier: 5.1.4.3
Parent bin: Lipid metabolism > fatty acid biosynthesis > plastidial fatty acid synthase (ptFAS) system

Genes assigned to this bin (2):
- V3.Lp_chr7_0.1G7386
- V3.Lp_chr7_0.1G11076
